Galactose metabolism - Oxynema acuminatum
KEGG pathway oac00052
Organism: Oxynema acuminatum (Prokaryotes > Bacteria > Cyanobacteriota > Oxynema)
Genes are placed on KEGG's reference pathway by orthology. The organism may not use every step.
Class: Metabolism > Carbohydrate metabolism

Galactose degradation, Leloir pathway, galactose => alpha-D-glucose-1P (module M00632, partly present)
(1) D-Galactose => alpha-D-Galactose. Reaction R10619. No gene is listed for this step.
(2) alpha-D-Galactose => alpha-D-Galactose 1-phosphate. ATP + alpha-D-Galactose <=> ADP + alpha-D-Galactose 1-phosphate (R01092, EC 2.7.1.6). Catalysed by galactokinase: Oscil6304_1864.
(3) alpha-D-Galactose 1-phosphate + UDP-glucose <=> UDP-alpha-D-galactose + D-Glucose 1-phosphate. Reaction R00955. No gene is listed for this step.
(4) UDP-alpha-D-galactose <=> UDP-glucose. UDP-glucose <=> UDP-alpha-D-galactose (R00291, EC 5.1.3.2). Catalysed by UDP-glucose 4-epimerase: Oscil6304_1952.

Further reactions
D-Tagatose 6-phosphate <=> D-Tagatose 1,6-bisphosphate. D-Tagatose 6-phosphate + ATP <=> D-Tagatose 1,6-bisphosphate + ADP (R03236, EC 2.7.1.11). Catalysed by 6-phosphofructokinase 1: Oscil6304_5741; ATP-dependent phosphofructokinase / diphosphate-dependent phosphofructokinase: Oscil6304_5495.
D-Tagatose 6-phosphate <=> D-Tagatose 1,6-bisphosphate. CTP + D-Tagatose 6-phosphate <=> CDP + D-Tagatose 1,6-bisphosphate (R03237, EC 2.7.1.11). Catalysed by 6-phosphofructokinase 1: Oscil6304_5741.
D-Tagatose 6-phosphate <=> D-Tagatose 1,6-bisphosphate. UTP + D-Tagatose 6-phosphate <=> UDP + D-Tagatose 1,6-bisphosphate (R03238, EC 2.7.1.11). Catalysed by 6-phosphofructokinase 1: Oscil6304_5741.
D-Tagatose 6-phosphate <=> D-Tagatose 1,6-bisphosphate. ITP + D-Tagatose 6-phosphate <=> IDP + D-Tagatose 1,6-bisphosphate (R03239, EC 2.7.1.11). Catalysed by 6-phosphofructokinase 1: Oscil6304_5741.
alpha-D-Glucose <=> alpha-D-Glucose 6-phosphate. ATP + alpha-D-Glucose <=> ADP + alpha-D-Glucose 6-phosphate (R01786, EC 2.7.1.2). Catalysed by glucokinase: Oscil6304_6000; glucokinase: Oscil6304_3832.
Sucrose => D-Glucose + D-Fructose. Sucrose + H2O <=> D-Fructose + D-Glucose (R00801, EC 3.2.1.20, 3.2.1.26). Catalysed by alpha-glucosidase: Oscil6304_0018, Oscil6304_3211; beta-fructofuranosidase: Oscil6304_2114, Oscil6304_3615.
Raffinose => Melibiose. Raffinose + H2O <=> Melibiose + D-Fructose (R02410, EC 3.2.1.26). Catalysed by beta-fructofuranosidase: Oscil6304_2114, Oscil6304_3615.
Stachyose => D-Gal alpha 1->6D-Gal alpha 1->6D-Glucose. Stachyose + H2O <=> D-Gal alpha 1->6D-Gal alpha 1->6D-Glucose + D-Fructose (R03635, EC 3.2.1.26). Catalysed by beta-fructofuranosidase: Oscil6304_2114, Oscil6304_3615.
D-Glucose 1-phosphate <=> UDP-glucose. UTP + D-Glucose 1-phosphate <=> Diphosphate + UDP-glucose (R00289, EC 2.7.7.9). Catalysed by UTP--glucose-1-phosphate uridylyltransferase: Oscil6304_1865; UTP---glucose-1-phosphate uridylyltransferase: Oscil6304_1964.

Compounds on the reference map, across all species
UDP-glucose; D-Glucose; UDP-alpha-D-galactose; D-Fructose 6-phosphate; Sucrose; D-Fructose; D-Glucose 1-phosphate; Glycerone phosphate; Glycerol; D-Glyceraldehyde 3-phosphate; D-Galactose; myo-Inositol; D-Mannose; Lactose; alpha-D-Glucose; alpha-D-Galactose 1-phosphate; Raffinose; D-Glyceraldehyde; alpha-D-Glucose 6-phosphate; D-Sorbitol; D-Tagatose; D-Galactonate; alpha-D-Galactose; D-Tagatose 6-phosphate; D-Galactose 6-phosphate; N-Acetyl-D-galactosamine; 2-Dehydro-3-deoxy-D-galactonate; alpha-D-Galactosyl-(1->3)-1D-myo-inositol; 2-Dehydro-3-deoxy-6-phospho-D-galactonate; Stachyose; Galactitol; D-Galactosamine; D-Galactono-1,5-lactone; D-Galactono-1,4-lactone; UDP-alpha-D-galactofuranose; D-Tagatose 1,6-bisphosphate; Lactose 6'-phosphate; Melibiitol; Epimelibiose; 3-beta-D-Galactosyl-sn-glycerol; Melibiose; D-Gal alpha 1->6D-Gal alpha 1->6D-Glucose; Galactan; Galactitol 1-phosphate; N-Acetyl-D-galactosamine 6-phosphate; D-Galactosamine 6-phosphate

Related pathways
Glycolysis / Gluconeogenesis; Pentose phosphate pathway; Pentose and glucuronate interconversions; Fructose and mannose metabolism; Amino sugar and nucleotide sugar metabolism
